Pathway: Alanine, aspartate and glutamate metabolism - Parasphingorhabdus halotolerans
KEGG pathway phao00250
Organism: Parasphingorhabdus halotolerans (Prokaryotes > Bacteria > Alphaproteobacteria > Parasphingorhabdus)
Projected from a reference pathway through KEGG orthologs, so not all of it need apply to this organism.
Class: Metabolism > Amino acid metabolism

Reactions:
L-Glutamate <=> Ammonia + 2-Oxoglutarate. L-Glutamate + NAD+ + H2O <=> 2-Oxoglutarate + Ammonia + NADH + H+ (R00243, EC 1.4.1.2). Catalysed by glutamate dehydrogenase: HF685_09690.
L-Glutamate <=> Ammonia + 2-Oxoglutarate. L-Glutamate + NADP+ + H2O <=> 2-Oxoglutarate + Ammonia + NADPH + H+ (R00248, EC 1.4.1.13, 1.4.1.4). Catalysed by glutamate dehydrogenase (NADP+): gdhA (HF685_07880); glutamate synthase (NADPH) large chain: gltB (HF685_04660), gltB (HF685_11630); glutamate synthase (NADPH) small chain: HF685_04655, HF685_11640.
L-Glutamine + 2-Oxoglutarate => L-Glutamate. 2 L-Glutamate + NADP+ <=> L-Glutamine + 2-Oxoglutarate + NADPH + H+ (R00114, EC 1.4.1.13). Catalysed by glutamate synthase (NADPH) large chain: gltB; glutamate synthase (NADPH) small chain: HF685_04655, HF685_11640.
L-Glutamate => L-Glutamine. ATP + L-Glutamate + Ammonia <=> ADP + Orthophosphate + L-Glutamine (R00253, EC 6.3.1.2). Catalysed by glutamine synthetase: glnA (HF685_12505).
L-Glutamine => Ammonia + L-Glutamate. L-Glutamine + H2O <=> L-Glutamate + Ammonia (R00256, EC 3.5.1.2, 6.3.5.5). Catalysed by carbamoyl-phosphate synthase small subunit: carA (HF685_01730); phosphoribosylformylglycinamidine synthase subunit PurQ / glutaminase: purQ (HF685_08870).
L-Glutamine => Carbamoyl phosphate. 2 ATP + L-Glutamine + HCO3- + H2O <=> 2 ADP + Orthophosphate + L-Glutamate + Carbamoyl phosphate (R00575, EC 6.3.5.5). Catalysed by carbamoyl-phosphate synthase small subunit: carA.
L-Glutamine => D-Glucosamine 6-phosphate. L-Glutamine + D-Fructose 6-phosphate <=> L-Glutamate + D-Glucosamine 6-phosphate (R00768, EC 2.6.1.16). Catalysed by glutamine---fructose-6-phosphate transaminase (isomerizing): glmS (HF685_03500).
L-Glutamine => 5-Phosphoribosylamine. 5-Phosphoribosylamine + Diphosphate + L-Glutamate <=> L-Glutamine + 5-Phospho-alpha-D-ribose 1-diphosphate + H2O (R01072, EC 2.4.2.14). Catalysed by amidophosphoribosyltransferase: HF685_00325.
(S)-1-Pyrroline-5-carboxylate <=> L-Glutamate. (S)-1-Pyrroline-5-carboxylate + NAD+ + 2 H2O <=> L-Glutamate + NADH + H+ (R00707, EC 1.2.1.88). Catalysed by RHH-type transcriptional regulator, proline utilization regulon repressor / proline dehydrogenase / delta 1-pyrroline-5-carboxylate dehydrogenase: putA (HF685_00985).
(S)-1-Pyrroline-5-carboxylate <=> L-Glutamate. (S)-1-Pyrroline-5-carboxylate + NADP+ + 2 H2O <=> L-Glutamate + NADPH + H+ (R00708, EC 1.2.1.88). Catalysed by RHH-type transcriptional regulator, proline utilization regulon repressor / proline dehydrogenase / delta 1-pyrroline-5-carboxylate dehydrogenase: putA.
Pyruvate => L-Alanine. L-Alanine + NAD+ + H2O <=> Pyruvate + Ammonia + NADH + H+ (R00396, EC 1.4.1.1). Catalysed by alanine dehydrogenase: ald (HF685_10235).
L-Aspartate <=> Oxaloacetate. L-Aspartate + 2-Oxoglutarate <=> Oxaloacetate + L-Glutamate (R00355, EC 2.6.1.1). Catalysed by aspartate aminotransferase: HF685_06150.
L-Aspartate => Oxaloacetate. L-Aspartate + H2O + Oxygen <=> Oxaloacetate + Ammonia + Hydrogen peroxide (R00357, EC 1.4.3.16). Catalysed by L-aspartate oxidase: nadB (HF685_07250).
L-Asparagine => L-Aspartate. L-Asparagine + H2O <=> L-Aspartate + Ammonia (R00485, EC 3.5.1.1). Catalysed by L-asparaginase: HF685_12550; L-asparaginase / beta-aspartyl-peptidase: HF685_13720.
L-Aspartate <=> D-Aspartate (R00491, EC 5.1.1.13). Catalysed by aspartate racemase: HF685_02125, HF685_08985.
L-Aspartate <=> L-Asparagine. ATP + L-Aspartate + L-Glutamine + H2O <=> AMP + Diphosphate + L-Asparagine + L-Glutamate (R00578, EC 6.3.5.4). Catalysed by asparagine synthase (glutamine-hydrolysing): HF685_03245.
L-Aspartate => N6-(1,2-Dicarboxyethyl)-AMP. GTP + IMP + L-Aspartate <=> GDP + Orthophosphate + N6-(1,2-Dicarboxyethyl)-AMP (R01135, EC 6.3.4.4). Catalysed by adenylosuccinate synthase: HF685_09795.
N6-(1,2-Dicarboxyethyl)-AMP => Fumarate. N6-(1,2-Dicarboxyethyl)-AMP <=> Fumarate + AMP (R01083, EC 4.3.2.2). Catalysed by adenylosuccinate lyase: HF685_00470.
L-Aspartate => N-Carbamoyl-L-aspartate. Carbamoyl phosphate + L-Aspartate <=> Orthophosphate + N-Carbamoyl-L-aspartate (R01397, EC 2.1.3.2). Catalysed by aspartate carbamoyltransferase catalytic subunit: HF685_02810.
L-Aspartate => N-(L-Arginino)succinate. ATP + L-Citrulline + L-Aspartate <=> AMP + Diphosphate + N-(L-Arginino)succinate (R01954, EC 6.3.4.5). Catalysed by argininosuccinate synthase: HF685_04425.
N-(L-Arginino)succinate => Fumarate. N-(L-Arginino)succinate <=> Fumarate + L-Arginine (R01086, EC 4.3.2.1). Catalysed by argininosuccinate lyase: argH (HF685_09205).
